Organism: Cucumis sativus L.
Source: MapMan bin assignment (PLAZA 5.0)

Genes assigned to this bin (1):
- CsaV3_7G005850

MapMan bin: Cell cycle organisation > mitosis and meiosis > chromosome segregation > prospindle assembly factor (TPX2)
Identifier: 13.3.2.1
Parent bin: Cell cycle organisation > mitosis and meiosis > chromosome segregation
